Viral life cycle - HIV-1 - Ooceraea biroi (clonal raider ant)
KEGG pathway obo03250
Organism: Ooceraea biroi (clonal raider ant) (Eukaryotes > Animals > Insects > Hymenoptera)
The steps and any description are KEGG's general ones. This genome's genes are matched to them by orthology.
Class: Genetic Information Processing > Information processing in viruses

Interactions and regulation (reference wiring, genes placed by orthology)
* Key: -> activation, -| inhibition, => induced expression, =| repressed expression, --- binding, -+- dissociation, ..> indirect effect, -/- lost interaction, ... state change.
* Hrs --- TSG101
* Tnpo-SR --- Cpsf6
* Cpsf6 --- Tnpo-SR
* Ran --- emb
* Cdk9 phosphorylates Nelf-A group (Nelf-A, NELF-B, TH1, Nelf-E) and spt4/Spt5/105281635 [SUPT4H1]

Genes
* BicD (105276492): microtubule-associated protein Bicaudal D isoform X1 [K18739]
* Jasper (105283399): JIL-1 anchoring and stabilizing protein isoform X1 [K25057]
* 105277256: putative peptidyl-prolyl cis-trans isomerase dodo [K09578; EC 5.2.1.8]
* Snr1 (105283815): SWI/SNF related, matrix associated, actin dependent regulator of chromatin, subfamily b, member 1 [K11648]
* Cpsf6 (105274840): cleavage and polyadenylation specificity factor subunit 6 isoform X1 [K14398]
* Tnpo-SR (105283202): transportin 3 isoform X1 [K15436]
* 105276394: E3 SUMO-protein ligase RanBP2 [K12172; EC 2.3.2.-]
* 105279006: nuclear pore complex protein Nup153 isoform X1 [K14296]
* 105284194: CREB-binding protein isoform X1 [K04498; EC 2.3.1.48]
* 105275752: histone acetyltransferase KAT2A isoform X1 [K06062; EC 2.3.1.48]
* Gcn5 (105275753): gcn5 acetyltransferase [K06062; EC 2.3.1.48]
* Cdk9 (105287706): cyclin-dependent kinase 9 [K02211; EC 2.7.11.22, 2.7.11.23]
* 105282637: uncharacterized protein LOC105282637 isoform X1 [K15188]
* Su(Tpl) (105274472): suppressor of Triplolethal [K15183]
* ear (105274756): ENL/AF9-related superfamily elongation complex transcription factor [K15187]
* Nelf-A (105279048): negative elongation factor A [K15179]
* NELF-B (105284746): negative elongation factor B [K15180]
* TH1 (105279004): negative elongation factor complex member TH1 [K15181]
* Nelf-E (105280900): negative elongation factor E [K15182]
* spt4 (105277834): transcription elongation factor subunit spt4 [K15171]
* 105281635: transcription elongation factor SPT4-A [K15171]
* Spt5 (105281909): transcription elongation factor subunit Spt5 isoform X1 [K15172]
* emb (105278556): exportin-1 emb [K14290]
* Ran (105279171): RAN, member RAS oncogene family [K07936]
* 105278329: furin-like protease 1, isoforms 1/1-X/2 isoform X1 [K01349; EC 3.4.21.75]
* Hrs (105282897): hepatocyte growth factor regulated tyrosine kinase substrate isoform X1 [K12182]
* TSG101 (105274591): tumor susceptibility gene 101 [K12183]
* Vps20 (105284582): vacuolar protein sorting 20 [K12195]
* shrb (105276216): charged multivesicular body protein shrub [K12194]
* ALiX (105281307): programmed cell death 6-interacting protein-like protein AliX [K12200]
* Vps4 (105274636): vacuolar protein sorting 4 isoform X1 [K12196]
